A KEGG organism pathway
Organism: Oryctolagus cuniculus (rabbit) (Eukaryotes > Animals > Mammals > Lagomorpha)
Derived from the reference map by orthology, which does not show that the pathway is active here.

Interactions and regulation (reference wiring, genes placed by orthology):
- AGT activates AGTR1.
- AGTR1 indirectly activates TGFB2/TGFB3 and TGFB1/100352301 [TGFB1]/103345448 [TGFB1].
- TGFB1/100352301 [TGFB1]/103345448 [TGFB1] activates TGFBR2.
- TGFB2/TGFB3 activates TGFBR2.
- TGFBR1 phosphorylates SMAD2/SMAD3.
- SMAD2/SMAD3 activates SMAD4.
- Calcium cation activates PRKCA group (PRKCA, PRKCB, PRKCD, PRKCE, PRKCZ).
- PRKCA group indirectly activates MAPK1/MAPK3, MAPK14 group (MAPK14, MAPK13, MAPK12, MAPK11) and MAPK10/MAPK9/MAPK8 by phosphorylation.
- PRKCA group indirectly activates NOX1/CYBB/NOX4.
- MAPK14 group indirectly activates JUN and RELA/NFKB1.
- MAPK14 group indirectly activates SMAD2/SMAD3 by phosphorylation.
- JUN induces expression of TGFB1/100352301 [TGFB1]/103345448 [TGFB1], 100343142 [AGER]/127493058 [AGER], VEGFA group (VEGFA, VEGFB, VEGFD, VEGFC), CCL2, SERPINE1, SELE, VCAM1, ICAM1, MMP2, IL1A/IL1B, IL6, CXCL8, TNF, F3, EDN1 and THBD.
- RELA/NFKB1 induces expression of 100343142 [AGER]/127493058 [AGER], VEGFA group, CCL2, SERPINE1, SELE, VCAM1, ICAM1, MMP2, IL1A/IL1B, IL6, CXCL8, TNF, F3, EDN1 and THBD.
- MAPK1/MAPK3 indirectly activates JUN and RELA/NFKB1.
- MAPK1/MAPK3 indirectly activates SMAD2/SMAD3 by phosphorylation.
- MAPK10/MAPK9/MAPK8 indirectly activates JUN and RELA/NFKB1.
- [Protein]-N(epsilon)-(carboxymethyl)lysine/[Protein]-N(epsilon)-(carboxyethyl)lysine/[Protein]-pyrraline activates 100343142 [AGER]/127493058 [AGER].
- 100343142 [AGER]/127493058 [AGER] activates NOX1/CYBB/NOX4 and 100354169 [DIAPH1].
- 100343142 [AGER]/127493058 [AGER] indirectly activates PLCD4 group (PLCD4, PLCD3, PLCD1, PLCB1, PLCB2, PLCB4, PLCB3, PLCG1, PLCG2, PLCE1) and PIK3CA group (PIK3CA, PIK3CB, PIK3CD, PIK3R3, PIK3R1).
- 100343142 [AGER]/127493058 [AGER] activates JAK2 by phosphorylation.
- PLCD4 group activates Diacylglycerol and D-myo-Inositol 1,4,5-trisphosphate.
- Diacylglycerol activates PRKCA group.
- 100354169 [DIAPH1] indirectly activates RAC1/CDC42/100344482 [CDC42].
- RAC1/CDC42/100344482 [CDC42] indirectly activates MAPK10/MAPK9/MAPK8 and MAPK14 group.
- PIK3CA group indirectly activates AKT2/AKT3/AKT1 and CASP3.
- AKT2/AKT3/AKT1 indirectly activates RELA/NFKB1.
- JAK2 activates STAT3, STAT1/STAT3/127488928 [STAT1] and STAT5A/STAT5B by phosphorylation.
- STAT3 induces expression of PIM1 and NFATC1.
- PIM1 indirectly activates NFATC1.
- STAT1/STAT3/127488928 [STAT1] induces expression of COL1A2/COL1A1.
- HRAS group (HRAS, KRAS, NRAS, 127489236 [KRAS]) indirectly activates MAPK1/MAPK3 and MAPK14 group.
- N-Acylsphingosine indirectly activates MAPK10/MAPK9/MAPK8 and MAPK14 group.
- MAPK14 group indirectly activates FOXO1 and BAX.
- MAPK14 group indirectly inhibits BCL2.
- BAX indirectly activates CASP3.
- BCL2 indirectly activates CASP3.
- MAPK10/MAPK9/MAPK8 indirectly activates FOXO1 and BAX.
- MAPK10/MAPK9/MAPK8 indirectly inhibits BCL2.
- NOS3/127493711 [NOS3] indirectly activates MAPK14 group and MAPK10/MAPK9/MAPK8.
- 100343142 [AGER]/127493058 [AGER] indirectly activates PRKCB.
- PRKCB indirectly activates MAPK10/MAPK9/MAPK8.
- MAPK10/MAPK9/MAPK8 indirectly activates EGR1.

Genes:
- TGFB1 (100008645): transforming growth factor beta-1 [K13375]
- IL6 (100008733): interleukin 6 [K05405]
- CYBB (100008801): cytochrome b-245 beta polypeptide [K21421; EC 1.-.-.-]
- CASP3 (100008840): caspase 3 [K02187; EC 3.4.22.56]
- NOX1 (100008852): NADPH oxidase 1 [K08008]
- JUN (100008856): Jun proto-oncogene, AP-1 transcription factor subunit [K04448]
- THBD (100008887): thrombomodulin precursor [K03907]
- VEGFA (100008899): vascular endothelial growth factor [K05448]
- VCAM1 (100008901): vascular cell adhesion molecule 1 [K06527]
- CDC42 (100008965): cell division cycle 42 [K04393]
- PRKCD (100008966): protein kinase C delta type isoform X1 [K06068; EC 2.7.11.13]
- IL1B (100008990): interleukin 1 beta [K04519]
- COL1A2 (100008997): collagen type I alpha 2 chain [K06236]
- MMP2 (100009000): 72 kDa type IV collagenase precursor [K01398; EC 3.4.24.24]
- CDKN1B (100009037): cyclin dependent kinase inhibitor 1B [K06624]
- CDK4 (100009039): cyclin dependent kinase 4 [K02089; EC 2.7.11.22]
- TNF (100009088): tumor necrosis factor [K03156]
- PRKCE (100009103): protein kinase [K18050; EC 2.7.11.13]
- F3 (100009127): tissue factor precursor [K03901]
- CXCL8 (100009129): C-X-C motif chemokine ligand 8 [K10030]
- CCL2 (100009130): chemokine (C-C motif) ligand 2 [K14624]
- SELE (100009151): E-selectin precursor [K06494]
- AGTR1 (100009164): angiotensin II receptor type 1 [K04166]
- COL3A1 (100009177): collagen alpha-1(III) chain [K19720]
- IL1A (100009250): interleukin 1 alpha [K04383]
- EDN1 (100009270): endothelin 1 [K16366]
- TGFB2 (100009371): transforming growth factor beta 2 [K13376]
- EGR1 (100009491): early growth response 1 [K09203]
- NOS3 (100009498): nitric oxide synthase 3 [K13242; EC 1.14.13.39]
- PRKCZ (100009538): protein kinase [K18952; EC 2.7.11.13]
- SERPINE1 (100009588): serpin family E member 1 [K03982]
- PRKCB (100037719): protein kinase [K19662; EC 2.7.11.13]
- PRKCA (100037720): protein kinase [K02677; EC 2.7.11.13]
- FN1 (100328589): fibronectin 1 [K05717]
- PIK3CA (100337822): phosphatidylinositol-4,5-bisphosphate 3-kinase catalytic subunit alpha [K00922; EC 2.7.1.153]
- MAPK10 (100337999): mitogen-activated protein kinase 10 [K04440; EC 2.7.11.24]
- VEGFD (100338090): vascular endothelial growth factor [K05449]
- VEGFC (100338211): vascular endothelial growth factor [K05449]
- COL4A6 (100338437): collagen type IV alpha 6 chain [K06237]
- NOX4 (100339697): NADPH oxidase 4 [K21423; EC 1.6.3.-]
- RAC1 (100339873): ras-related C3 botulinum toxin substrate 1 (rho family, small GTP binding protein Rac1) [K04392]
- PLCG2 (100340139): phospholipase [K05859; EC 3.1.4.11]
- PLCB1 (100341512): phospholipase [K05858; EC 3.1.4.11]
- MAPK14 (100341695): mitogen-activated protein kinase 14 [K04441; EC 2.7.11.24]
- SMAD4 (100342294): SMAD family member 4 [K04501]
- PIM1 (100342639): Pim-1 proto-oncogene, serine/threonine kinase [K04702; EC 2.7.11.1]
- MAPK9 (100342664): mitogen-activated protein kinase 9 [K04440; EC 2.7.11.24]
- AKT2 (100342852): AKT serine/threonine kinase 2 [K04456; EC 2.7.11.1]
- 100343142: receptor for advanced glycosylation end products [K19722]
- STAT1 (100343893): signal transducer and activator of transcription 1 [K11220]
- MAPK13 (100344161): mitogen-activated protein kinase 13 [K04441; EC 2.7.11.24]
- NRAS (100344241): neuroblastoma RAS viral oncogene homolog [K07828]
- TGFBR2 (100344335): transforming growth factor beta receptor 2 [K04388; EC 2.7.11.30]
- 100344482: cell division control protein 42 homolog [K04393]
- PLCE1 (100344504): phospholipase [K05860; EC 3.1.4.11]
- PIK3CB (100345181): phosphatidylinositol-4,5-bisphosphate 3-kinase catalytic subunit beta [K00922; EC 2.7.1.153]
- PIK3R3 (100345250): phosphatidylinositol 3-kinase regulatory subunit gamma [K02649]
- ICAM1 (100345640): intercellular adhesion molecule 1 [K06490]
- TGFBR1 (100345812): transforming growth factor beta receptor 1 [K04674; EC 2.7.11.30]
- SMAD3 (100346303): SMAD family member 3 [K23605]
- MAPK8 (100346929): mitogen-activated protein kinase 8 [K04440; EC 2.7.11.24]
- MAPK1 (100347345): mitogen-activated protein kinase 1 [K04371; EC 2.7.11.24]
- PLCD4 (100347485): phospholipase [K05857; EC 3.1.4.11]
- KRAS (100347487): KRAS proto-oncogene, GTPase [K07827]
- COL1A1 (100347598): collagen type I alpha 1 chain [K06236]
- STAT5B (100348267): signal transducer and activator of transcription 5B [K11224]
- STAT5A (100348518): signal transducer and activator of transcription 5A [K11223]
- MAPK3 (100348561): mitogen-activated protein kinase 3 [K04371; EC 2.7.11.24]
- PIK3CD (100348663): phosphatidylinositol-4,5-bisphosphate 3-kinase catalytic subunit delta [K00922; EC 2.7.1.153]
- PLCB2 (100348672): phospholipase [K05858; EC 3.1.4.11]
- STAT3 (100348778): signal transducer and activator of transcription 3 [K04692]
- NFKB1 (100349426): nuclear factor kappa [K02580]
- PLCG1 (100349958): phospholipase [K01116; EC 3.1.4.11]
- PLCB4 (100350395): phospholipase [K05858; EC 3.1.4.11]
- MAPK12 (100350614): mitogen-activated protein kinase 12 [K04441; EC 2.7.11.24]
- PLCD3 (100352032): phospholipase [K05857; EC 3.1.4.11]
- 100352301: transforming growth factor beta-1 [K13375]
- NFATC1 (100352378): nuclear factor of activated T-cells 1 [K04446]
- AKT3 (100353706): AKT serine/threonine kinase 3 [K04456; EC 2.7.11.1]
- 100354169: diaphanous 1 [K05740]
- BAX (100355675): BCL2 associated X, apoptosis regulator [K02159]
- COL4A5 (100357427): collagen type IV alpha 5 chain [K06237]
- PIK3R1 (100357841): phosphoinositide-3-kinase regulatory subunit 1 [K02649]
- COL4A4 (100357900): collagen type IV alpha 4 chain [K06237]
- JAK2 (100358134): Janus kinase 2 [K04447; EC 2.7.10.2]
- COL4A1 (100358256): collagen type IV alpha 1 chain [K06237]
- AGT (100358371): angiotensinogen [K09821]
- FOXO1 (100358471): forkhead box O1 [K07201]
- COL4A2 (100358522): collagen type IV alpha 2 chain [K06237]
- TGFB3 (100358982): transforming growth factor beta 3 [K13377]
- SMAD2 (100359137): SMAD family member 2 [K04500]
- 103345448: transforming growth factor beta-1 [K13375]
- MAPK11 (103346035): mitogen-activated protein kinase 11 [K04441; EC 2.7.11.24]
- PLCD1 (103347252): phospholipase [K05857; EC 3.1.4.11]
- PLCB3 (103347536): 1-phosphatidylinositol 4,5-bisphosphate phosphodiesterase beta-3 [K05858; EC 3.1.4.11]
- BCL2 (103349397): BCL2, apoptosis regulator [K02161]
- COL4A3 (108176892): collagen type IV alpha 3 chain [K06237]
- RELA (127485184): transcription factor p65 isoform X1 [K04735]
- AKT1 (127486116): RAC-alpha serine/threonine-protein kinase isoform X1 [K04456; EC 2.7.11.1]
- HRAS (127486605): GTPase HRas isoform X1 [K02833]
- VEGFB (127487461): vascular endothelial growth factor B [K16858]
- 127488928: signal transducer and activator of transcription 1-alpha/beta [K11220]
- 127489236: GTPase KRas-like [K07827]
- 127493058: receptor for advanced glycosylation end products [K19722]
- 127493711: nitric oxide synthase, endothelial isoform X1 [K13242; EC 1.14.13.39]

Compounds on the reference map, across all species:
D-Glucose; Calcium cation; Diacylglycerol; N-Acylsphingosine; D-myo-Inositol 1,4,5-trisphosphate; [Protein]-N(epsilon)-(carboxymethyl)lysine; [Protein]-N(epsilon)-(carboxyethyl)lysine; [Protein]-pyrraline; [Protein]-pentosidine

This pathway is AGE-RAGE signaling pathway in diabetic complications - Oryctolagus cuniculus (rabbit).
KEGG pathway ocu04933
Class: Human Diseases > Endocrine and metabolic disease

Advanced glycation end products (AGEs) are a complex group of compounds produced through the non-enzymatic glycation and oxidation of proteins, lipids and nucleic acids, primarily due to aging and under certain pathologic condition such as huperglycemia. Some of the best chemically characterized AGEs include N-epsilon-carboxy-methyl-lysine (CML), N-epsilon-carboxy-ethyl-lysine (CEL), and Imidazolone. The major receptor for AGEs, known as receptor for advanced glycation end products (RAGE or AGER), belongs to the immunoglobulin superfamily and has been described as a pattern recognition receptor. AGE/RAGE signaling elicits activation of multiple intracellular signal pathways involving NADPH oxidase, protein kinase C, and MAPKs, then resulting in NF-kappaB activity. NF-kappa B promotes the expression of pro-inflammatory cytokines such as IL-1, IL-6 and TNF-alpha and a variety of atherosclerosis-related genes, including VCAM-1, tissue factor, VEGF, and RAGE. In addition, JAK-STAT-mediated and PI3K-Akt-dependent pathways are induced via RAGE, which in turn participate in cell proliferation and apoptosis respectively. Hypoxia-mediated induction of Egr-1 was also shown to require the AGE-RAGE interaction. The results of these signal transductions have been reported to be the possible mechanism that initates diabetic complications.

Related pathways:
- MAPK signaling pathway; Calcium signaling pathway; Cell cycle; PI3K-Akt signaling pathway; TGF-beta signaling pathway; Renin-angiotensin system; JAK-STAT signaling pathway

References:
- Kanwar YS et al. A glimpse of various pathogenetic mechanisms of diabetic nephropathy. Annu Rev Pathol 6:395-423 (2011) doi:10.1146/annurev.pathol.4.110807.092150
- Yamagishi S. Role of advanced glycation end products (AGEs) and receptor for AGEs (RAGE) in vascular damage in diabetes. Exp Gerontol 46:217-24 (2011) doi:10.1016/j.exger.2010.11.007
- Roy B. Biomolecular basis of the role of diabetes mellitus in osteoporosis and bone fractures. World J Diabetes 4:101-13 (2013) doi:10.4239/wjd.v4.i4.101
- Hegab Z et al. Role of advanced glycation end products in cardiovascular disease. World J Cardiol 4:90-102 (2012) doi:10.4330/wjc.v4.i4.90
- Calcutt NA et al. Therapies for hyperglycaemia-induced diabetic complications: from animal models to clinical trials. Nat Rev Drug Discov 8:417-29 (2009) doi:10.1038/nrd2476
- Huang JS et al. Role of receptor for advanced glycation end-product (RAGE) and the JAK/STAT-signaling pathway in AGE-induced collagen production in NRK-49F cells.
- Meloche J et al. RAGE-dependent activation of the oncoprotein Pim1 plays a critical role in systemic vascular remodeling processes. Arterioscler Thromb Vasc Biol 31:2114-24 (2011) doi:10.1161/ATVBAHA.111.230573
- Guh JY et al. Advanced glycation end product-induced proliferation in NRK-49F cells is dependent on the JAK2/STAT5 pathway and cyclin D1. Am J Kidney Dis 38:1096-104 (2001) doi:10.1053/ajkd.2001.28616
- Goldin A et al. Advanced glycation end products: sparking the development of diabetic vascular injury. Circulation 114:597-605 (2006) doi:10.1161/CIRCULATIONAHA.106.621854
- Zong H et al. AGEs, RAGE, and diabetic retinopathy. Curr Diab Rep 11:244-52 (2011) doi:10.1007/s11892-011-0198-7
- Yamagishi S et al. Role of advanced glycation end products (AGEs) and oxidative stress in vascular complications in diabetes. Biochim Biophys Acta 1820:663-71 (2012) doi:10.1016/j.bbagen.2011.03.014
- Shi L et al. Advanced glycation end products induce human corneal epithelial cells apoptosis through generation of reactive oxygen species and activation of JNK and p38 MAPK pathways. PLoS One 8:e66781 (2013) doi:10.1371/journal.pone.0066781
- Alikhani M et al. Advanced glycation end products induce apoptosis in fibroblasts through activation of ROS, MAP kinases, and the FOXO1 transcription factor. Am J Physiol Cell Physiol 292:C850-6 (2007) doi:10.1152/ajpcell.00356.2006
- Alikhani M et al. FOXO1 plays an essential role in apoptosis of retinal pericytes. Mol Vis 16:408-15 (2010)
- Sheikpranbabu S et al. Pigment epithelium-derived factor inhibits advanced glycation end products-induced retinal vascular permeability. Biochimie 92:1040-51 (2010) doi:10.1016/j.biochi.2010.05.004
- Hudson BI et al. Interaction of the RAGE cytoplasmic domain with diaphanous-1 is required for ligand-stimulated cellular migration through activation of Rac1 and Cdc42. J Biol Chem 283:34457-68 (2008) doi:10.1074/jbc.M801465200
- Yeh CH et al. Requirement for p38 and p44/p42 mitogen-activated protein kinases in RAGE-mediated nuclear factor-kappaB transcriptional activation and cytokine secretion. Diabetes 50:1495-504 (2001) doi:10.2337/diabetes.50.6.1495
- Li JH et al. Advanced glycation end products activate Smad signaling via TGF-beta-dependent and independent mechanisms: implications for diabetic renal and vascular disease. FASEB J 18:176-8 (2004) doi:10.1096/fj.02-1117fje
- Chang JS et al. Oxygen deprivation triggers upregulation of early growth response-1 by the receptor for advanced glycation end products. Circ Res 102:905-13 (2008) doi:10.1161/CIRCRESAHA.107.165308
- Fukami K et al. AGEs activate mesangial TGF-beta-Smad signaling via an angiotensin II type I receptor interaction. Kidney Int 66:2137-47 (2004) doi:10.1111/j.1523-1755.2004.66004.x
